S-adenosyl-L-methionine biosynthesis in Advenella kashmirensis W13003

Class: Amino-acid biosynthesis. Proteins placed by automatic annotation (unreviewed entries).

Sub-pathway: S-adenosyl-L-methionine from L-methionine
Step 1 of 1: methionine adenosyltransferase (EC 2.5.1.6). Genes: metK (W822_09845, V8QUS7)
  L-methionine + ATP + H2O = S-adenosyl-L-methionine + phosphate + diphosphate [RHEA:21080]
